One subsystem of EMBL GEMs Neisseria wadsworthii 9715, a genome-scale metabolic model of Neisseria wadsworthii 9715: 17 reactions and 6 genes.
The model file names no subsystems; reactions are grouped by the subsystem or pathway that their identifiers have in BiGG, VMH, KEGG or MetaCyc, so a group may be only a fragment of its pathway.

1. Catechol 2 3 dioxygenase, EC 1.13.11.2
   O2 + Catechol => 2-Hydroxymuconate semialdehyde  (cytosol)
   Genes: WP_009115683.1

2. 2 Hydroxymuconate semialdehyde, EC 1.2.1.85
   H2O + NAD+ + 2-Hydroxymuconate semialdehyde => 3 H+ + NADH + 2-Hydroxymuconate  (cytosol)
   Genes: WP_009115682.1

3. 4 oxalocrotonate tautomerase, EC 5.3.2.6
   2-Hydroxymuconate <=> 4-oxalocrotonate  (cytosol)
   Genes: WP_009115685.1

4. 4 oxalocrotonate decarboxylase
   H+ + 4-oxalocrotonate => CO2 + 2-Oxopent-4-enoate  (cytosol)

5. 2 hydroxymuconic semi aldehyde, EC 3.7.1.9
   H2O + 2-Hydroxymuconate semialdehyde => Formate + 2 H+ + 2-Oxopent-4-enoate  (cytosol)
   Genes: WP_009115534.1

6. Toluene monooxygenase  pWW0, EC 1.14.13.-
   H+ + NADH + O2 + P-methyltoluene => H2O + NAD+ + 4-methylbenzyl alcohol  (cytosol)

7. Benzyl alcohol dehydrogenase, EC 1.1.1.90
   NAD+ + 4-methylbenzyl alcohol => H+ + NADH + P-methylbenzaldehyde  (cytosol)

8. Benzaldehyde dehydrogenase, EC 1.2.1.28, 1.2.1.3, 1.2.1.7
   H2O + NAD+ + P-methylbenzaldehyde => 2 H+ + NADH + P-toluate  (cytosol)

9. Benzoate 1 2 dioxygenase, EC 1.14.12.-
   H+ + NADH + O2 + P-toluate => NAD+ + Cis-1,2-Dihydroxy-4-methylcyclohexa-3,5-diene-1-carboxylate  (cytosol)

10. 1 2 dihydrodihydroxybenzoate dehydrogenase, EC 1.3.1.67
   NAD+ + Cis-1,2-Dihydroxy-4-methylcyclohexa-3,5-diene-1-carboxylate => CO2 + NADH + 4-Methylcatechol  (cytosol)

11. Catechol 2 3 dioxygenase, EC 1.13.11.2
   O2 + 4-Methylcatechol => H+ + 2-Hydroxy-5-methyl-cis,cis-muconic semialdehyde  (cytosol)
   Genes: WP_009115683.1

12. 2 Hydroxymuconate semialdehyde, EC 1.2.1.85
   H2O + NAD+ + 2-Hydroxy-5-methyl-cis,cis-muconic semialdehyde => 2 H+ + NADH + 2-Hydroxy-5-methyl-cis,cis-muconate  (cytosol)
   Genes: WP_009115682.1

13. 4 oxalocrotonate tautomerase  pXylene, EC 5.3.2.6
   2-Hydroxy-5-methyl-cis,cis-muconate <=> 2-oxo-5-methyl-cis-muconate  (cytosol)
   Genes: WP_009115685.1

14. 4 oxalocrotonate decarboxylase p xylene, EC 4.1.1.77
   H+ + 2-oxo-5-methyl-cis-muconate => CO2 + 2-Hydroxy-cis-hex-2,4-dienoate  (cytosol)

15. 2 oxopent 4 enoate hydratase p xylene, EC 4.2.1.132
   H2O + 2-Hydroxy-cis-hex-2,4-dienoate => 4-Hydroxy-2-oxohexanoic acid  (cytosol)
   Genes: WP_009115681.1

16. 4-hydroxy-2-oxopentanoate aldolase(p-xylene), EC 4.1.3.43
   4-Hydroxy-2-oxohexanoic acid => Propanal + Pyruvate  (cytosol)
   Genes: WP_009115687.1

17. 2 hydroxymuconic semi aldehyde  p xylene, EC 3.7.1.9
   H2O + 2-Hydroxy-5-methyl-cis,cis-muconic semialdehyde => Formate + H+ + 2-Hydroxy-cis-hex-2,4-dienoate  (cytosol)
   Genes: WP_009115534.1

Subsystem: Aromatic Compounds Degradation, Toluene Pathway